# RNA processing > RNA modification > tRNA methylation > tRNA cytidine-methyltransferase (TRM140)

Organism: Coffea canephora
Source: MapMan bin assignment (PLAZA 5.0)

Genes assigned to this bin (2):
- Cc04_g01640
- Cc08_g10920

Identifier: 16.5.7.13
Parent bin: RNA processing > RNA modification > tRNA methylation
